Organism: Sisymbrium irio
Source: PlantRegMap
Method: promoter motif matches that lie in conserved elements or pass the FunTFBS conservation filter

Targets with a functional binding site (FunTFBS) (89):
676708092, 676708938, 676709218, 676709844, 676709862, 676710902, 676710958, 676711330, 676712290, 676712748, 676712922, 676713748, 676715188, 676716510, 676716556, 676717882, 676718088, 676718186, 676720802, 676721396, 676721486, 676722392, 676724522, 676726794, 676726932,
676727092, 676728530, 676728550, 676728576, 676728928, 676731076, 676734128, 676734306, 676737208, 676737328, 676739430, 676739800, 676741332, 676741742, 676742774, 676742790, 676743306, 676744032, 676744266, 676744734, 676746144, 676746186, 676747432, 676747982, 676749294,
676749394, 676752228, 676752830, 676753512, 676754462, 676754710, 676755492, 676756814, 676757098, 676757280, 676758928, 676759128, 676760870, 676760872, 676761424, 676762698, 676764524, 676766214, 676766298, 676769342, 676769728, 676770324, 676771532, 676773232, 676776130,
676776244, 676776678, 676779872, 676784054, 676784510, 676784664, 676786114, 676786646, 676788942, 676789096, 676789712, 676789864, 676790164, 676792528

Targets with a motif in a conserved element (277):
676708470, 676708486, 676708488, 676709166, 676709564, 676709632, 676709634, 676709636, 676709716, 676709926, 676710672, 676710760, 676712124, 676712670, 676712718, 676712750, 676713602, 676714176, 676714318, 676714376, 676714378, 676714664, 676714774, 676714854, 676715022,
676715080, 676715420, 676715424, 676715504, 676715844, 676715920, 676716474, 676716586, 676717444, 676717636, 676717688, 676718402, 676718442, 676718800, 676718946, 676718948, 676719144, 676719790, 676719940, 676720236, 676720652, 676720710, 676720890, 676720960, 676721138,
676721318, 676721560, 676721574, 676721692, 676722186, 676722204, 676722208, 676722218, 676722630, 676723112, 676723684, 676723706, 676724154, 676724212, 676724470, 676724472, 676724524, 676725062, 676725250, 676725452, 676725786, 676726178, 676726800, 676727004, 676727962,
676728028, 676728130, 676728268, 676728488, 676728524, 676728602, 676729442, 676729842, 676730214, 676730720, 676730722, 676730922, 676730972, 676731134, 676731438, 676731472, 676733176, 676733604, 676733630, 676733646, 676733650, 676733710, 676733802, 676734614, 676734616,
676734626, 676734648, 676734782, 676734924, 676735100, 676735518, 676737102, 676737466, 676738898, 676739336, 676739350, 676739380, 676739958, 676740072, 676740074, 676740448, 676740490, 676740666, 676741104, 676741118, 676741268, 676741674, 676742510, 676742868, 676743018,
676743196, 676744614, 676744638, 676744680, 676744844, 676744906, 676745204, 676745652, 676745698, 676745862, 676745962, 676745986, 676746010, 676746044, 676746166, 676747008, 676747098, 676747206, 676747680, 676747968, 676748176, 676749130, 676749154, 676749250, 676749452,
676750286, 676750288, 676750694, 676751074, 676751426, 676751510, 676751646, 676751764, 676752022, 676752158, 676752188, 676752388, 676752558, 676752664, 676753148, 676753616, 676753674, 676754068, 676754362, 676754374, 676754478, 676754904, 676755394, 676755536, 676755556,
676755568, 676755960, 676756060, 676756940, 676756950, 676757038, 676757106, 676757108, 676757364, 676757470, 676757574, 676758220, 676758232, 676758374, 676758434, 676758974, 676759376, 676759380, 676759412, 676759622, 676759648, 676759762, 676759856, 676760496, 676760720,
676760864, 676761476, 676761618, 676762320, 676763906, 676764370, 676764430, 676764434, 676764538, 676764644, 676765132, 676765692, 676766226, 676766296, 676767220, 676770048, 676771098, 676771654, 676772328, 676772432, 676773040, 676773046, 676773152, 676774398, 676774648,
676775210, 676776270, 676776548, 676776824, 676777684, 676780046, 676780054, 676780082, 676780154, 676780954, 676780956, 676781000, 676781480, 676782118, 676782420, 676782494, 676783438, 676783626, 676783672, 676784136, 676784402, 676784522, 676785230, 676785234, 676785636,
676785682, 676785688, 676786118, 676786120, 676786312, 676786678, 676787794, 676787894, 676788100, 676788102, 676788250, 676788666, 676789076, 676789156, 676789162, 676789172, 676789188, 676789414, 676789534, 676789566, 676789652, 676792738, 676792834, 676792996, 676792998,
676793418, 676794954

Regulon: 676749390 targets
